EMBL GEMs Leptolinea tardivitalis YMTK 2: Glycolysis / Gluconeogenesis
Organism: Leptolinea tardivitalis YMTK 2
18 reactions and 29 genes.
The model file names no subsystems; reactions are grouped by the subsystem or pathway that their identifiers have in BiGG, VMH, KEGG or MetaCyc, so a group may be only a fragment of its pathway.

- Ethanol + Nicotinamide adenine dinucleotide phosphate ⇌ Acetaldehyde + H+ + Nicotinamide adenine dinucleotide phosphate - reduced in the cytosol. Alcohol dehydrogenase (ethanol, NADP) (EC 1.1.1.1, 1.1.1.184, 1.1.1.2), encoded by WP_062420526.1.
- D-Glycerate 2-phosphate ⇌ H2O + Phosphoenolpyruvate in the cytosol. Enolase (EC 4.2.1.11), encoded by WP_062420151.1 or WP_062422628.1.
- ADP + H+ + Phosphoenolpyruvate → ATP + Pyruvate in the cytosol. Pyruvate kinase (EC 2.7.1.40), encoded by WP_081420036.1.
- L-Lactate + Nicotinamide adenine dinucleotide ⇌ H+ + Nicotinamide adenine dinucleotide - reduced + Pyruvate in the cytosol. L-lactate dehydrogenase (EC 1.1.1.27), encoded by WP_062420277.1.
- Coenzyme A + Pyruvate + 2 Oxidized ferredoxin → Acetyl-CoA + CO2 + H+ + 2 Reduced ferredoxin in the cytosol. Pyruvate-ferredoxin oxidoreductase (EC 1.2.7.1, 1.2.7.11), encoded by WP_062422671.1.
- ATP + H2O + Pyruvate → AMP + 2 H+ + Phosphoenolpyruvate + Phosphate in the cytosol. Phosphoenolpyruvate synthase (EC 2.7.9.2), encoded by WP_062422639.1.
- D-Fructose 6-phosphate ⇌ Dihydroxyacetone + Glyceraldehyde 3-phosphate in the cytosol. Fructose 6-phosphate aldolase (EC 4.1.2), no gene assigned.
- D-Fructose 1,6-bisphosphate ⇌ Dihydroxyacetone phosphate + Glyceraldehyde 3-phosphate in the cytosol. Fructose-bisphosphate aldolase (EC 4.1.2.13), encoded by WP_062421508.1 or WP_062421948.1.
- Dihydroxyacetone phosphate ⇌ Glyceraldehyde 3-phosphate in the cytosol. Triose-phosphate isomerase (EC 5.3.1.1), encoded by WP_062420161.1 or WP_062420505.1 or WP_062422321.1.
- Glyceraldehyde 3-phosphate + Nicotinamide adenine dinucleotide + Phosphate ⇌ 3-Phospho-D-glyceroyl phosphate + H+ + Nicotinamide adenine dinucleotide - reduced in the cytosol. Glyceraldehyde-3-phosphate dehydrogenase (EC 1.2.1.59), encoded by WP_062420504.1.
- 3-Phospho-D-glycerate + ATP ⇌ 3-Phospho-D-glyceroyl phosphate + ADP in the cytosol. Phosphoglycerate kinase (EC 2.7.2.3), encoded by WP_062420505.1.
- D-Glucose 1-phosphate + H2O → D-Glucose + Phosphate in the periplasm. Glucose-1-phosphatase (EC 3.1.3.10), encoded by WP_062420731.1.
- ATP + D-Glucose → ADP + D-Glucose 6-phosphate + H+ in the cytosol. Hexokinase (D-glucose:ATP) (EC 2.7.1.2), encoded by WP_062421540.1 or WP_062423143.1.
- ATP + D-Fructose 6-phosphate → ADP + D-Fructose 1,6-bisphosphate + H+ in the cytosol. Phosphofructokinase (EC 2.7.1.11), encoded by WP_062421250.1 or WP_062422076.1 or WP_062423048.1.
- D-Glycerate 2-phosphate ⇌ 3-Phospho-D-glycerate in the cytosol. Phosphoglycerate mutase (EC 5.4.2.12), encoded by WP_062420420.1 or WP_062420448.1 or WP_062421042.1 or WP_062421815.1 or WP_062422040.1 or WP_062531842.1.
- Glycogen + Phosphate → D-Glucose 1-phosphate in the cytosol. Glycogen phosphorylase, encoded by WP_062422686.1.
- ATP + D-Glucose 1-phosphate + H+ → ADPglucose + Diphosphate in the cytosol. Glucose-1-phosphate adenylyltransferase (EC 2.7.7.27), encoded by WP_062420731.1 or WP_062420793.1.
- ADPglucose → ADP + Glycogen + H+ in the cytosol. Glycogen synthase (ADPGlc) (EC 2.4.1.21), encoded by WP_062420792.1 or WP_062422695.1.

Genes: WP_062420526.1, WP_062420151.1, WP_062422628.1, WP_062421508.1, WP_062421948.1, WP_062420731.1, WP_062420504.1, WP_062422686.1, WP_062420792.1, WP_062422695.1, WP_062420793.1, WP_062421540.1, WP_062423143.1, WP_062420277.1, WP_062421250.1, WP_062422076.1, WP_062423048.1, WP_062420505.1, WP_062420420.1, WP_062420448.1, WP_062421042.1, WP_062421815.1, WP_062422040.1, WP_062531842.1, WP_062422671.1, WP_062422639.1, WP_081420036.1, WP_062420161.1, WP_062422321.1